DNA replication in Cystobacter fuscus DSM 2262

Class: Genetic information processing. Proteins placed by automatic annotation (unreviewed entries).

Member: ribonucleoside-diphosphate reductase (EC 1.17.4.1). Genes: D187_000077 (S9PK98), D187_000078 (S9PNT1)
  a 2'-deoxyribonucleoside 5'-diphosphate + [thioredoxin]-disulfide + H2O = a ribonucleoside 5'-diphosphate + [thioredoxin]-dithiol [RHEA:23252]
